Organism: Arsenicitalea aurantiaca. Proteins placed by automatic annotation (unreviewed entries).

Sub-pathway: 2-hydroxy-3-oxobutyl phosphate from D-ribulose 5-phosphate
Step 1 of 1: 3,4-dihydroxy-2-butanone-4-phosphate synthase (EC 4.1.99.12). Genes: ribB (EMQ25_08270, A0A433XGQ0)
  D-ribulose 5-phosphate = (2S)-2-hydroxy-3-oxobutyl phosphate + formate + H(+) [RHEA:18457]

Sub-pathway: 5-amino-6-(D-ribitylamino)uracil from GTP
Step 2 of 4: diaminohydroxyphosphoribosylaminopyrimidine deaminase (EC 3.5.4.26); 5-amino-6-(5-phosphoribosylamino)uracil reductase (EC 1.1.1.193). Genes: ribD (EMQ25_05135, A0A433XEL7)
  2,5-diamino-6-hydroxy-4-(5-phosphoribosylamino)-pyrimidine + H2O + H(+) = 5-amino-6-(5-phospho-D-ribosylamino)uracil + NH4(+) [RHEA:21868]
  5-amino-6-(5-phospho-D-ribitylamino)uracil + NADP(+) = 5-amino-6-(5-phospho-D-ribosylamino)uracil + NADPH + H(+) [RHEA:17845]

Sub-pathway: riboflavin from 2-hydroxy-3-oxobutyl phosphate and 5-amino-6-(D-ribitylamino)uracil
Step 1 of 2: 6,7-dimethyl-8-ribityllumazine synthase (EC 2.5.1.78). Genes: ribH (EMQ25_05145, A0A433XEM9)
  (2S)-2-hydroxy-3-oxobutyl phosphate + 5-amino-6-(D-ribitylamino)uracil = 6,7-dimethyl-8-(1-D-ribityl)lumazine + phosphate + 2 H2O + H(+) [RHEA:26152]

Pathway: riboflavin biosynthesis (cofactor biosynthesis) in Arsenicitalea aurantiaca.
